# Bordetella bronchiseptica D973

Carbohydrate-active enzymes of this genome, by CAZy family (locus or protein name [GenBank protein]).
Taxonomy ID: 518
Lineage: cellular organisms; Bacteria; Pseudomonadati; Pseudomonadota; Betaproteobacteria; Burkholderiales; Alcaligenaceae; Bordetella
Glycoside Hydrolases (GH) in 21 proteins; GlycosylTransferases (GT) in 40 proteins; Carbohydrate Esterases (CE) in 3 proteins; Carbohydrate-Binding Modules (CBM) in 8 proteins

GH3 (1): B9G72_09305 [AWQ09838.1]
GH13 (3): B9G72_11715 [AWQ12819.1]; B9G72_11740 [AWQ10294.1]; B9G72_11745 [AWQ10295.1]
GH23 (2): B9G72_06840 [AWQ09391.1]; B9G72_01040 [AWQ08317.1]
GH23+CBM50+CBM50 (1): B9G72_20795 [AWQ12000.1]
GH24 (1): B9G72_16995 [AWQ11291.1]
GH31 (1): B9G72_20205 [AWQ11898.1]
GH73 (1): B9G72_13210 [AWQ10570.1]
GH77 (1): B9G72_11720 [AWQ10290.1]
GH102 (1): B9G72_22500 [AWQ12323.1]
GH103 (2): B9G72_17450 [AWQ11374.1]; B9G72_16875 [AWQ11268.1]
GHnc (3): B9G72_08975 [AWQ09781.1]; B9G72_21950 [AWQ12218.1]; B9G72_12870 [AWQ10503.1]
GT1 (1): B9G72_02445 [AWQ08585.1]
GT2 (5): B9G72_20730 [AWQ11988.1]; B9G72_19550 [AWQ11774.1]; B9G72_08580 [AWQ09708.1]; B9G72_16570 [AWQ11208.1]; B9G72_11395 [AWQ10230.1]
GT4 (16): B9G72_23460 [AWQ12504.1]; B9G72_00750 [AWQ12699.1]; B9G72_01000 [AWQ08311.1]; B9G72_04350 [AWQ08939.1]; B9G72_16565 [AWQ11207.1]; B9G72_16580 [AWQ11210.1]; B9G72_00785 [AWQ08270.1]; B9G72_04360 [AWQ08941.1]; B9G72_01105 [AWQ08329.1]; B9G72_04355 [AWQ08940.1]; B9G72_00705 [AWQ08255.1]; B9G72_11415 (TviE) [AWQ10234.1]; B9G72_00460 [AWQ08206.1]; B9G72_00770 [AWQ08267.1]; B9G72_16550 [AWQ11204.1]; B9G72_04340 [AWQ08937.1]
GT5 (1): B9G72_11750 [AWQ10296.1]
GT9 (2): B9G72_16535 [AWQ11201.1]; B9G72_00810 [AWQ08275.1]
GT19 (1): B9G72_12960 [AWQ10521.1]
GT28 (1): B9G72_20335 [AWQ11923.1]
GT30 (1): B9G72_00815 [AWQ08276.1]
GT51 (4): B9G72_21380 [AWQ12106.1]; B9G72_10570 [AWQ10073.1]; B9G72_00380 [AWQ08191.1]; B9G72_15680 [AWQ11041.1]
GT104 (1): B9G72_08955 [AWQ09777.1]
GT107+GT107 (1): B9G72_11440 [AWQ10239.1]
GT119 (2): B9G72_20340 [AWQ11924.1]; B9G72_22015 [AWQ12231.1]
GT121 (1): B9G72_18935 [AWQ11659.1]
GTnc (3): B9G72_18940 [AWQ11660.1]; B9G72_00745 [AWQ08263.1]; B9G72_00680 [AWQ08250.1]
CE4 (1): B9G72_03445 [AWQ08767.1]
CE4+GH153 (1): B9G72_08585 [AWQ09709.1]
CE11 (1): B9G72_20305 [AWQ11917.1]
CBM48+GH13 (3): B9G72_11725 [AWQ10291.1]; B9G72_11730 [AWQ10292.1]; B9G72_11735 [AWQ10293.1]
CBM50 (4): B9G72_00115 [AWQ08140.1]; B9G72_10965 [AWQ10148.1]; B9G72_02570 [AWQ08606.1]; B9G72_06430 [AWQ09317.1]